Organism: Brassica napus
Source: MapMan bin assignment (PLAZA 5.0)

Component (21):
A02p05590, A03p09500, A04p30020, A05p06340, A08p24620, A09p36310, A09p36320, A10p20200, A10p25690, BNapus_Darmor_BZH_scaffold_38p02360, C01p38210, C03p11080, C03p76490, C04p07290, C05p29060, C05p29070, C06p06420, C07p15420, C07p15440, C09p56790, C09p64760

Component (6):
C08p13090, A08p34430, A09p65390, C08p49350, A06p06320, C05p07690

MapMan bin: Protein biosynthesis > translation elongation > eEF1 aminoacyl-tRNA binding factor activity > eEF1B eEF1A-GDP-recycling complex
Identifier: 17.5.1.2
Parent bin: Protein biosynthesis > translation elongation > eEF1 aminoacyl-tRNA binding factor activity
Child terms with annotated genes: Protein biosynthesis > translation elongation > eEF1 aminoacyl-tRNA binding factor activity > eEF1B eEF1A-GDP-recycling complex > component eEF1B-beta/-delta (21); Protein biosynthesis > translation elongation > eEF1 aminoacyl-tRNA binding factor activity > eEF1B eEF1A-GDP-recycling complex > component eEF1B-gamma (6)
